Menaquinone biosynthesis in Pseudactinotalea HY158

Genome GCF_009660225.1 (Actinomycetota); 9 of 12 orthologous groups present.

- MenF, Isochorismate synthase (COG1169; EC 5.4.4.2): GCE65_RS14035 (WP_153878811.1, 431 aa)
- MenD, 2-succinyl-5-enolpyruvyl-6-hydroxy-3-cyclohexene-1-carboxylate synthase (COG1165; EC 2.2.1.9): GCE65_RS14050 (WP_152909700.1, 527 aa)
- MenH, 2-succinyl-6-hydroxy-2,4-cyclohexadiene-1-carboxylate synthase (COG0596; EC 4.2.99.20): GCE65_RS01690 (WP_228760059.1, 301 aa), GCE65_RS03840 (WP_153877439.1, 285 aa), GCE65_RS05485 (WP_153877671.1, 274 aa), GCE65_RS06470 (WP_153877810.1, 264 aa), GCE65_RS07655 (WP_152818116.1, 233 aa)
- MenE/FadK, O-succinylbenzoic acid-CoA ligase (COG0318; EC 6.2.1.26): GCE65_RS02470 (WP_153877258.1, 506 aa), GCE65_RS03965 (WP_153877455.1, 1050 aa), GCE65_RS14075 (WP_228759966.1, 366 aa)
- MenB, 1,4-dihydroxy-2-naphthoyl-CoA synthase (COG0447; EC 4.1.3.36): GCE65_RS14060 (WP_153878812.1, 316 aa)
- FadM, 1,4-dihydroxy-2-naphthoyl-CoA hydrolase (COG0824; EC 3.1.2.28): GCE65_RS11880 (WP_153878547.1, 179 aa)
- MenA, 1,4-dihydroxy-2-naphthoate polyprenyltransferase (COG1575; EC 2.5.1.74): GCE65_RS14080 (WP_228759967.1, 298 aa)
- Add, 6-amino-6-deoxyfutalosine deaminase (COG1816; EC 3.5.4.40): GCE65_RS02710 (WP_153877296.1, 334 aa), GCE65_RS09600 (WP_228759880.1, 373 aa), GCE65_RS13785 (WP_153878780.1, 354 aa)
- MtnN, Futalosine hydrolase (COG0775; EC 3.2.2.26): GCE65_RS06620 (WP_153877829.1, 253 aa)
Not found in this genome: MenC (COG1441), MqnA (COG1427), MqnD (COG2107)
